Organism: Fragaria vesca
Source: MapMan bin assignment (PLAZA 5.0)

Subunit alpha (1):
FvH4_1g25070

Subunit beta (1):
FvH4_3g45911

MapMan bin: Protein modification > glycosylation > N-linked glycosylation > complex N-glycan maturation > class-II glucosidase II heterodimer
Identifier: 18.1.1.6.2
Parent bin: Protein modification > glycosylation > N-linked glycosylation > complex N-glycan maturation
Child terms with annotated genes: Protein modification > glycosylation > N-linked glycosylation > complex N-glycan maturation > class-II glucosidase II heterodimer > subunit alpha (1); Protein modification > glycosylation > N-linked glycosylation > complex N-glycan maturation > class-II glucosidase II heterodimer > subunit beta (1)
